A KEGG organism pathway
Organism: Papilio polytes (common Mormon) (Eukaryotes > Animals > Insects > Lepidoptera)
Genes are placed on KEGG's reference pathway by orthology. The organism may not use every step.

[Reactions]
* 1-Methylxanthine => 1-Methyluric acid. 1-Methylxanthine + H2O + Oxygen <=> 1-Methyluric acid + Hydrogen peroxide (R07942, EC 1.17.3.2). Catalysed by xanthine dehydrogenase/oxidase: 106101429, 106101431, 106101450, 106101589, 106101627, 106101631, 106102803, 106102857, Xdh2 (106106642), ry (106106652).
* 1,3,7-Trimethyluric acid => 3,6,8-Trimethylallantoin. 1,3,7-Trimethyluric acid + Oxygen + 2 H2O <=> 3,6,8-Trimethylallantoin + CO2 + Hydrogen peroxide (R07981, EC 1.7.3.3). Catalysed by urate oxidase: Uro (106099909).
* 1,7-Dimethylxanthine => 1,7-Dimethyluric acid. 1,7-Dimethylxanthine + Oxygen + H2O <=> 1,7-Dimethyluric acid + Hydrogen peroxide (R07977, EC 1.17.3.2). Catalysed by xanthine dehydrogenase/oxidase: 106101429, 106101431, 106101450, 106101589, 106101627, 106101631, 106102803, 106102857, Xdh2, ry.
* Theobromine => 3,7-Dimethyluric acid. Theobromine + H2O + Oxygen <=> 3,7-Dimethyluric acid + Hydrogen peroxide (R07978, EC 1.17.3.2). Catalysed by xanthine dehydrogenase/oxidase: 106101429, 106101431, 106101450, 106101589, 106101627, 106101631, 106102803, 106102857, Xdh2, ry.
* 7-Methylxanthine => 7-Methyluric acid. 7-Methylxanthine + Oxygen + H2O <=> 7-Methyluric acid + Hydrogen peroxide (R07979, EC 1.17.3.2). Catalysed by xanthine dehydrogenase/oxidase: 106101429, 106101431, 106101450, 106101589, 106101627, 106101631, 106102803, 106102857, Xdh2, ry.

This pathway is Caffeine metabolism - Papilio polytes (common Mormon).
KEGG pathway ppot00232
Class: Metabolism > Biosynthesis of other secondary metabolites
